Subunit: NEIL2
Organism: Homo sapiens

Predicted complexes listed under this subunit:
1. NEIL2, PSG11 [hu.MAP3]